One subsystem of EMBL GEMs Roseovarius nubinhibens ISM, a genome-scale metabolic model of Roseovarius nubinhibens ISM: 6 reactions and 4 genes.
The model file names no subsystems; reactions are grouped by the subsystem or pathway that their identifiers have in BiGG, VMH, KEGG or MetaCyc, so a group may be only a fragment of its pathway.

1. Acetyl CoA C acyltransferase  decanoyl CoA, EC 2.3.1.16
   Acetyl-CoA + Decanoyl CoA <=> 3-Oxododecanoyl-CoA + CoA  (cytosol)

2. Acetyl CoA C acyltransferase  dodecanoyl CoA
   Acetyl-CoA + Dodecanoyl CoA n C120CoA <=> 3-Oxotetradecanoyl-CoA + CoA  (cytosol)

3. Acyl CoA dehydrogenase  2 methylbutnoyl CoA, EC 1.3.99.2
   O2 + 2 2-Methylbutanoyl-CoA => 2 H2O + 2 Trans-2-Methylbut-2-enoyl-CoA  (cytosol)
   Genes: WP_009814186.1

4. Acyl CoA dehydrogenase  decanoyl CoA, EC 1.1.1, 1.3.99.3
   NAD+ + Decanoyl CoA <=> Trans-Dec-2-enoyl-CoA + H+ + NADH  (cytosol)
   Genes: WP_009814186.1 or WP_009814242.1

5. Acyl CoA dehydrogenase  dodecanoyl CoA
   NAD+ + Dodecanoyl CoA n C120CoA <=> H+ + NADH + Trans Dodec 2 enoyl CoA  (cytosol)
   Genes: WP_009814186.1 or WP_009814242.1

6. B-ketoacyl synthetase (n-C14:0), EC 2.3.1.41
   Acetyl-CoA + 17 H+ + 6 Malonyl-CoA + 12 NADPH => 6 CO2 + 7 CoA + 5 H2O + 12 NADP+ + Tetradecanoate (n-C14:0)  (cytosol)
   Genes: WP_009815247.1 and WP_009815286.1

Subsystem: Lipids